MapMan bin: RNA processing > RNA 3'-end processing > mRNA polyadenylation > Cleavage and Polyadenylation Specificity Factor (CPSF) complex > component CPSF30/Yth1
Species: Punica granatum
Database: MapMan bin assignment (PLAZA 5.0)
Identifier: 16.3.1.2.5
Parent bin: RNA processing > RNA 3'-end processing > mRNA polyadenylation > Cleavage and Polyadenylation Specificity Factor (CPSF) complex

Genes assigned to this bin (1):
- PGR031G1950
